MapMan bin: RNA processing > organelle machinery > RNA modification > C-to-U RNA editing > RNA editing factor (OZ)
Species: Tripterygium wilfordii
Database: MapMan bin assignment (PLAZA 5.0)
Identifier: 16.11.3.3.3
Parent bin: RNA processing > organelle machinery > RNA modification > C-to-U RNA editing

Genes assigned to this bin (5):
TWI15G0490 TWI32G1104 TWI56G0127 TWI60G0176 TWI74G0432
